Steroid hormone biosynthesis in unclassified Paraeggerthella (metagenomic species pangenome msp_1472c)
Subsystem of Gut microbiome atlas model msp_1472c, a genome-scale metabolic model of unclassified Paraeggerthella (metagenomic species pangenome msp_1472c). It holds 4 reactions.
The model file names no subsystems; reactions are grouped by the subsystem or pathway that their identifiers have in BiGG, VMH, KEGG or MetaCyc, so a group may be only a fragment of its pathway.

- NADH + H+ + Urocortisone -> NAD + Cortolone in the cytosol. Cortolone:NAD+ oxidoreductase (EC 1.1.1.53), no gene assigned.
- NADH + H+ + Urocortisol -> NAD + Cortol in the cytosol. Cortol:NAD+ oxidoreductase (EC 1.1.1.53), no gene assigned.
- NADH + H+ + 5beta-Pregnane-3alpha,21-diol-11,20-dione -> NAD + 3alpha,20alpha,21-Trihydroxy-5beta-pregnane-11-one in the cytosol. 3alpha,20alpha,21-Trihydroxy-5beta-pregnane-11-one:NAD+ (EC 1.1.1.53), no gene assigned.
- NADH + H+ + 3alpha-Hydroxy-5beta-pregnane-20-one -> NAD + Diol in the cytosol. Pregnanediol:NAD+ oxidoreductase (EC 1.1.1.53), no gene assigned.